Pathway: Glycolysis / Gluconeogenesis - Luteipulveratus mongoliensis
KEGG pathway lmoi00010
Organism: Luteipulveratus mongoliensis (Prokaryotes > Bacteria > Actinomycetota > Luteipulveratus)
The steps and any description are KEGG's general ones. This genome's genes are matched to them by orthology.
Class: Metabolism > Carbohydrate metabolism

## Glycolysis (Embden-Meyerhof pathway), glucose => pyruvate (module M00001, complete in this genome)
Step 1: alpha-D-Glucose => alpha-D-Glucose 6-phosphate. ATP + alpha-D-Glucose <=> ADP + alpha-D-Glucose 6-phosphate (R01786, EC 2.7.1.2). Catalysed by glucokinase: VV02_02355, VV02_16890, VV02_16895. Alternatively: Polyphosphate + alpha-D-Glucose <=> Polyphosphate + alpha-D-Glucose 6-phosphate (R02189, EC 2.7.1.63). Catalysed by polyphosphate glucokinase: VV02_13465.
Step 2: alpha-D-Glucose 6-phosphate <=> D-Fructose 6-phosphate (R13199, EC 5.3.1.9). Catalysed by glucose-6-phosphate isomerase: VV02_14590; glucose/mannose-6-phosphate isomerase: VV02_10740.
Step 3: D-Fructose 6-phosphate => D-Fructose 1,6-bisphosphate. ATP + D-Fructose 6-phosphate <=> ADP + D-Fructose 1,6-bisphosphate (R00756, EC 2.7.1.11). Catalysed by ATP-dependent phosphofructokinase / diphosphate-dependent phosphofructokinase: VV02_03655.
Step 4: D-Fructose 1,6-bisphosphate <=> Glycerone phosphate + D-Glyceraldehyde 3-phosphate (R01068, EC 4.1.2.13). Catalysed by fructose-bisphosphate aldolase, class II: VV02_02345, VV02_06210.
Step 5: Glycerone phosphate <=> D-Glyceraldehyde 3-phosphate. D-Glyceraldehyde 3-phosphate <=> Glycerone phosphate (R01015, EC 5.3.1.1). Catalysed by triosephosphate isomerase (TIM): VV02_14560.
Step 6: D-Glyceraldehyde 3-phosphate <=> 3-Phospho-D-glyceroyl phosphate. D-Glyceraldehyde 3-phosphate + Orthophosphate + NAD+ <=> 3-Phospho-D-glyceroyl phosphate + NADH + H+ (R01061, EC 1.2.1.12). Catalysed by glyceraldehyde 3-phosphate dehydrogenase (phosphorylating): VV02_14550.
Step 7: 3-Phospho-D-glyceroyl phosphate <=> 3-Phospho-D-glycerate. ATP + 3-Phospho-D-glycerate <=> ADP + 3-Phospho-D-glyceroyl phosphate (R01512, EC 2.7.2.3). Catalysed by phosphoglycerate kinase: pgk (VV02_14555).
Step 8: 3-Phospho-D-glycerate <=> 2-Phospho-D-glycerate. 2-Phospho-D-glycerate <=> 3-Phospho-D-glycerate (R01518, EC 5.4.2.11). Catalysed by 2,3-bisphosphoglycerate-dependent phosphoglycerate mutase: VV02_07275.
Step 9: 2-Phospho-D-glycerate <=> Phosphoenolpyruvate. 2-Phospho-D-glycerate <=> Phosphoenolpyruvate + H2O (R00658, EC 4.2.1.11). Catalysed by enolase 1/2/3: eno (VV02_08875).
Step 10: Phosphoenolpyruvate => Pyruvate. ATP + Pyruvate <=> ADP + Phosphoenolpyruvate (R00200, EC 2.7.1.40). Catalysed by pyruvate kinase: VV02_14250.

## Gluconeogenesis, oxaloacetate => fructose-6P (module M00003, complete in this genome)
Step 1: Oxaloacetate => Phosphoenolpyruvate. GTP + Oxaloacetate <=> GDP + Phosphoenolpyruvate + CO2 (R00431, EC 4.1.1.32). Catalysed by phosphoenolpyruvate carboxykinase (GTP): VV02_24625. Alternatively: ITP + Oxaloacetate <=> IDP + Phosphoenolpyruvate + CO2 (R00726, EC 4.1.1.32). Catalysed by phosphoenolpyruvate carboxykinase (GTP): VV02_24625.
Step 2: Phosphoenolpyruvate <=> 2-Phospho-D-glycerate. Reaction R00658 (eno), as in step 9 of module M00001.
Step 3: 2-Phospho-D-glycerate <=> 3-Phospho-D-glycerate. Reaction R01518 (VV02_07275), as in step 8 of module M00001.
Step 4: 3-Phospho-D-glycerate <=> 3-Phospho-D-glyceroyl phosphate. Reaction R01512 (pgk), as in step 7 of module M00001.
Step 5: 3-Phospho-D-glyceroyl phosphate <=> D-Glyceraldehyde 3-phosphate. Reaction R01061 (VV02_14550), as in step 6 of module M00001.
Step 6: D-Glyceraldehyde 3-phosphate <=> Glycerone phosphate. Reaction R01015 (VV02_14560), as in step 5 of module M00001.
Step 7: Glycerone phosphate + D-Glyceraldehyde 3-phosphate <=> D-Fructose 1,6-bisphosphate. Reaction R01068 (VV02_02345, VV02_06210), as in step 4 of module M00001.
Step 8: D-Fructose 1,6-bisphosphate => D-Fructose 6-phosphate. D-Fructose 1,6-bisphosphate + H2O <=> D-Fructose 6-phosphate + Orthophosphate (R00762, EC 3.1.3.11). Catalysed by fructose-1,6-bisphosphatase II: VV02_20760.

## Pyruvate oxidation, pyruvate => acetyl-CoA (module M00307, complete in this genome)
Step 1: Pyruvate + Thiamin diphosphate => 2-(alpha-Hydroxyethyl)thiamine diphosphate. Pyruvate + Thiamin diphosphate <=> 2-(alpha-Hydroxyethyl)thiamine diphosphate + CO2 (R00014, EC 1.2.4.1). Catalysed by pyruvate dehydrogenase E1 component: VV02_13345.
Step 2: 2-(alpha-Hydroxyethyl)thiamine diphosphate + Enzyme N6-(lipoyl)lysine <=> [Dihydrolipoyllysine-residue acetyltransferase] S-acetyldihydrolipoyllysine + Thiamin diphosphate (R03270, EC 1.2.4.1). Catalysed by pyruvate dehydrogenase E1 component: VV02_13345.
Step 3: [Dihydrolipoyllysine-residue acetyltransferase] S-acetyldihydrolipoyllysine <=> Acetyl-CoA + Enzyme N6-(dihydrolipoyl)lysine. Acetyl-CoA + Enzyme N6-(dihydrolipoyl)lysine <=> CoA + [Dihydrolipoyllysine-residue acetyltransferase] S-acetyldihydrolipoyllysine (R02569, EC 2.3.1.12). Catalysed by pyruvate dehydrogenase E2 component (dihydrolipoyllysine-residue acetyltransferase): VV02_17160.
* Alternative to steps 1-3: Pyruvate => Acetyl-CoA. Pyruvate + CoA + NAD+ <=> Acetyl-CoA + CO2 + NADH + H+ (R00209, EC 1.2.1.104). Catalysed by pyruvate dehydrogenase E1 component: VV02_13345; dihydrolipoyl dehydrogenase: VV02_13565, VV02_17155; pyruvate dehydrogenase E2 component (dihydrolipoyllysine-residue acetyltransferase): VV02_17160. Alternatively: 2 Reduced ferredoxin + Acetyl-CoA + CO2 + 2 H+ <=> 2 Oxidized ferredoxin + Pyruvate + CoA (R01196, EC 1.2.7.11). Catalysed by 2-oxoglutarate/2-oxoacid ferredoxin oxidoreductase subunit alpha: VV02_22025; 2-oxoglutarate/2-oxoacid ferredoxin oxidoreductase subunit beta: VV02_22030.
Step 4: Enzyme N6-(dihydrolipoyl)lysine <=> Enzyme N6-(lipoyl)lysine. Enzyme N6-(dihydrolipoyl)lysine + NAD+ <=> Enzyme N6-(lipoyl)lysine + NADH + H+ (R07618, EC 1.8.1.4). Catalysed by dihydrolipoyl dehydrogenase: VV02_13565, VV02_17155.

## Further reactions
* alpha-D-Glucose <=> beta-D-Glucose (R01602, EC 5.1.3.3). Catalysed by aldose 1-epimerase: VV02_22205.
* beta-D-Glucose => beta-D-Glucose 6-phosphate. ATP + beta-D-Glucose <=> ADP + beta-D-Glucose 6-phosphate (R01600, EC 2.7.1.2). Catalysed by glucokinase: VV02_02355, VV02_16890, VV02_16895.
* beta-D-Glucose => beta-D-Glucose 6-phosphate. Polyphosphate + beta-D-Glucose <=> Polyphosphate + beta-D-Glucose 6-phosphate (R02187, EC 2.7.1.63). Catalysed by polyphosphate glucokinase: VV02_13465.
* alpha-D-Glucose 6-phosphate <=> beta-D-Glucose 6-phosphate (R02739, EC 5.3.1.9). Catalysed by glucose-6-phosphate isomerase: VV02_14590; glucose/mannose-6-phosphate isomerase: VV02_10740.
* alpha-D-Glucose 6-phosphate <=> beta-D-Fructose 6-phosphate (R02740, EC 5.3.1.9). Catalysed by glucose-6-phosphate isomerase: VV02_14590; glucose/mannose-6-phosphate isomerase: VV02_10740.
* D-Fructose 6-phosphate <=> D-Fructose 1,6-bisphosphate. Diphosphate + D-Fructose 6-phosphate <=> Orthophosphate + D-Fructose 1,6-bisphosphate (R00764, EC 2.7.1.90). Catalysed by ATP-dependent phosphofructokinase / diphosphate-dependent phosphofructokinase: VV02_03655.
* Pyruvate <=> Phosphoenolpyruvate. ATP + Pyruvate + H2O <=> AMP + Phosphoenolpyruvate + Orthophosphate (R00199, EC 2.7.9.2). Catalysed by pyruvate, water dikinase: VV02_21185.
* Acetate => Acetyl-CoA. ATP + Acetate + CoA <=> AMP + Diphosphate + Acetyl-CoA (R00235, EC 6.2.1.1). Catalysed by acetyl-CoA synthetase: VV02_23565.
* Acetaldehyde <=> Acetate. Acetaldehyde + NAD+ + H2O <=> Acetate + NADH + H+ (R00710, EC 1.2.1.3). Catalysed by aldehyde dehydrogenase (NAD+): VV02_05065, VV02_10170.
* Acetaldehyde <=> Acetate. Acetaldehyde + NADP+ + H2O <=> Acetate + NADPH + H+ (R00711, EC 1.2.1.-). Catalysed by aldehyde dehydrogenase: VV02_09665.
* Ethanol <=> Acetaldehyde. Ethanol + NADP+ <=> Acetaldehyde + NADPH + H+ (R00746, EC 1.1.1.2). Catalysed by alcohol dehydrogenase (NADP+): VV02_20215.
* D-Glucose 1-phosphate <=> alpha-D-Glucose 6-phosphate (R00959, EC 5.4.2.2). Catalysed by phosphoglucomutase: VV02_19270.
* Salicin 6-phosphate => beta-D-Glucose 6-phosphate. Salicin 6-phosphate + H2O <=> Salicyl alcohol + beta-D-Glucose 6-phosphate (R05134, EC 3.2.1.86). Catalysed by 6-phospho-beta-glucosidase: VV02_00605, VV02_06330.
* Arbutin 6-phosphate => beta-D-Glucose 6-phosphate. Arbutin 6-phosphate + H2O <=> Hydroquinone + beta-D-Glucose 6-phosphate (R05133, EC 3.2.1.86). Catalysed by 6-phospho-beta-glucosidase: VV02_00605, VV02_06330.

## Modules complete in this genome
* Glycolysis, core module involving three-carbon compounds (M00002)
* Gluconeogenesis, oxaloacetate => fructose-6P (M00003)
* Glycolysis (Embden-Meyerhof pathway), glucose => pyruvate (M00001)
* Pyruvate oxidation, pyruvate => acetyl-CoA (M00307)
